Protoporphyrin-IX biosynthesis in Drosophila yakuba

Class: Porphyrin-containing compound metabolism. Proteins placed by automatic annotation (unreviewed entries).

Sub-pathway: 5-aminolevulinate from glycine
Step 1 of 1: 5-aminolevulinate synthase (EC 2.3.1.37). Genes: Dyak\Alas (Dyak_GE14349, B4PAB3)
  succinyl-CoA + glycine + H(+) = 5-aminolevulinate + CO2 + CoA [RHEA:12921]

Sub-pathway: coproporphyrinogen-III from 5-aminolevulinate
Step 1 of 4: porphobilinogen synthase (EC 4.2.1.24). Genes: Dyak\GE20132 (Dyak_GE20132, B4PGB6)
  2 5-aminolevulinate = porphobilinogen + 2 H2O + H(+) [RHEA:24064]
Step 3 of 4: uroporphyrinogen-III synthase (EC 4.2.1.75). Genes: Dyak\GE24337 (Dyak_GE24337, B4PRL1), Dyak\GE17428 (Dyak_GE17428, B4Q004)
  hydroxymethylbilane = uroporphyrinogen III + H2O [RHEA:18965]
Step 4 of 4: uroporphyrinogen decarboxylase (EC 4.1.1.37). Genes: Dyak\Updo (Dyak_GE19288, B4NWH7)
  uroporphyrinogen III + 4 H(+) = coproporphyrinogen III + 4 CO2 [RHEA:19865]

Sub-pathway: protoporphyrin-IX from protoporphyrinogen-IX
Step 1 of 1: protoporphyrinogen oxidase (EC 1.3.3.4). Genes: Dyak\GE10782 (Dyak_GE10782, B4PVR1)
  protoporphyrinogen IX + 3 O2 = protoporphyrin IX + 3 H2O2 [RHEA:25576]

Not placed at a step:
Other members. Genes: Dyak\GE14253 (Dyak_GE14253, B4NZY0), Dyak\GE21148 (Dyak_GE21148, B4PD78)
